7-cyano-7-deazaguanine biosynthesis in Neolewinella aquimaris

Class: Purine metabolism. Proteins placed by automatic annotation (unreviewed entries).

Member: 6-carboxytetrahydropterin synthase (EC 4.1.2.50). Genes: GGR28_000295 (A0A840DWV8)
  7,8-dihydroneopterin 3'-triphosphate + H2O = 6-carboxy-5,6,7,8-tetrahydropterin + triphosphate + acetaldehyde + 2 H(+) [RHEA:27966]
Member: 7-carboxy-7-deazaguanine synthase (EC 4.3.99.3). Genes: queE (GGR28_001954, A0A840E1B9)
  6-carboxy-5,6,7,8-tetrahydropterin + H(+) = 7-carboxy-7-carbaguanine + NH4(+) [RHEA:27974]
